(R)-pantothenate biosynthesis in Rufibacter radiotolerans

Class: Cofactor biosynthesis. Proteins placed by automatic annotation (unreviewed entries).

Sub-pathway: (R)-pantoate from 3-methyl-2-oxobutanoate
Step 1 of 2: 3-methyl-2-oxobutanoate hydroxymethyltransferase (EC 2.1.2.11). Genes: panB (TH63_01815, A0A0H4VLM0)
  (6R)-5,10-methylene-5,6,7,8-tetrahydrofolate + 3-methyl-2-oxobutanoate + H2O = 2-dehydropantoate + (6S)-5,6,7,8-tetrahydrofolate [RHEA:11824]

Sub-pathway: beta-alanine from L-aspartate
Step 1 of 1: aspartate 1-decarboxylase (EC 4.1.1.11). Genes: panD (TH63_17440, A0A0H4VMD1)
  L-aspartate + H(+) = beta-alanine + CO2 [RHEA:19497]

Sub-pathway: (R)-pantothenate from (R)-pantoate and beta-alanine
Step 1 of 1: pantoate--beta-alanine ligase (AMP-forming) (EC 6.3.2.1). Genes: panC (TH63_17445, A0A0H4W9A0)
  (R)-pantoate + beta-alanine + ATP = (R)-pantothenate + AMP + diphosphate + H(+) [RHEA:10912]
